Pathway: Cornified envelope formation - Metarhizium acridum
KEGG pathway maw04382
Organism: Metarhizium acridum (Eukaryotes > Fungi > Ascomycetes > Sordariomycetes)
Derived from the reference map by orthology, which does not show that the pathway is active here.
Class: Organismal Systems > Development and regeneration

Genes:
* LCB2 (19245947): serine palmitoyltransferase [K00654; EC 2.3.1.50]
* LCB1_1 (19246000): serine palmitoyltransferase [K00654; EC 2.3.1.50]
* HSX11_1 (19248377): ceramide glucosyltransferase [K00720; EC 2.4.1.80]
* J3458_012669 (19250956): protein-arginine deiminase [K01481; EC 3.5.3.15]
* J3458_009528 (19251782): protein-arginine deiminase [K01481; EC 3.5.3.15]
* J3458_012309 (19252555): protein-arginine deiminase [K01481; EC 3.5.3.15]
* J3458_013443 (90963242): protein-arginine deiminase [K01481; EC 3.5.3.15]
* TPD3 (19252655): serine/threonine-protein phosphatase 2A regulatory subunit A [K03456]
* CDC55_1 (19253383): serine/threonine-protein phosphatase 2A regulatory subunit B [K04354]
* PPH1 (19250723): serine/threonine-protein phosphatase 2A catalytic subunit [K04382; EC 3.1.3.16]
* J3458_019344 (19246545): 3-dehydrosphinganine reductase [K04708; EC 1.1.1.102]
* TSC10_1 (19251482): 3-dehydrosphinganine reductase [K04708; EC 1.1.1.102]
* J3458_007240 (19248035): soluble epoxide hydrolase / lipid-phosphate phosphatase [K08726; EC 3.3.2.10, 3.1.3.76]
* FAT1_1 (19253360): solute carrier family 27 (fatty acid transporter), member 1/4 [K08745; EC 6.2.1.-]
* RTS1_1 (19250350): serine/threonine-protein phosphatase 2A regulatory subunit B' [K11584]
